Pathway: Vancomycin resistance - Mycobacterium shinjukuense
KEGG pathway mshj01502
Organism: Mycobacterium shinjukuense (Prokaryotes > Bacteria > Actinomycetota > Mycobacterium)
Derived from the reference map by orthology, which does not show that the pathway is active here.
Class: Human Diseases > Drug resistance: antimicrobial

## Genes
lpqR (MSHI_40650): D-alanyl-D-alanine dipeptidase [K08641; EC 3.4.13.22]
ddl (MSHI_06970): D-alanine--D-alanine ligase [K01921; EC 6.3.2.4]
alr (MSHI_26570): alanine racemase [K01775; EC 5.1.1.1]
murF (MSHI_11120): UDP-N-acetylmuramoyl-tripeptide--D-alanyl-D-alanine ligase [K01929; EC 6.3.2.10]
mraY (MSHI_11130): phospho-N-acetylmuramoyl-pentapeptide-transferase [K01000; EC 2.7.8.13]
murG (MSHI_11160): UDP-N-acetylglucosamine--N-acetylmuramyl-(pentapeptide) pyrophosphoryl-undecaprenol N-acetylglucosamine transferase [K02563; EC 2.4.1.227]
